# Exopolysaccharide biosynthesis - Halanaerobium hydrogeniformans
KEGG pathway has00543
Organism: Halanaerobium hydrogeniformans (Prokaryotes > Bacteria > Clostridia > Halanaerobium)
The steps and any description are KEGG's general ones. This genome's genes are matched to them by orthology.
Class: Metabolism > Glycan biosynthesis and metabolism

Extracellular polysaccharides or exopolysaccharides (EPS) are diverse macromolecules synthesized by microorganisms and secreted into the surrounding environment. Major parts of biofilms for bacterial communities are formed by exopolysaccharides, such as colonic acid, alginate, Psl polysaccharide, poly-N-acetyl-glucosamine and vibrio polysaccharide. Other examples of EPSs include amylovoran and stewartan in plant-pathogenic bacteria, as well as industrially used xanthan.

Genes:
- Halsa_0394: Glycosyl transferase, family 4, conserved region [K02851; EC 2.7.8.33, 2.7.8.35]
- Halsa_2344: serine O-acetyltransferase [K00640; EC 2.3.1.30]
